Purine salvage in Peptoclostridium acidaminophilum DSM 3953

Genome GCF_000597865.1 (Clostridia); 3 of 5 orthologous groups present.

- XapA, Purine nucleoside phosphorylase (COG0005; EC 2.4.2.1): EAL2_RS07760 (WP_025435835.1, 273 aa)
  (1) a purine D-ribonucleoside + phosphate = a purine nucleobase + alpha-D-ribose 1-phosphate. (2) a purine 2'-deoxy-D-ribonucleoside + phosphate = a purine nucleobase + 2-deoxy-alpha-D-ribose 1-phosphate
- Apt, Adenine/guanine phosphoribosyltransferases (COG0503; EC 2.4.2.7): EAL2_RS01005 (WP_025434586.1, 270 aa), EAL2_RS04870 (WP_025435286.1, 172 aa), EAL2_RS07710 (WP_025435825.1, 189 aa)
  AMP + diphosphate = 5-phospho-alpha-D-ribose 1-diphosphate + adenine
- HptA, Hypoxanthine-guanine phosphoribosyltransferase (COG0634; EC 2.4.2.8): EAL2_RS04990 (WP_025435310.1, 175 aa), EAL2_RS07925 (WP_025435867.1, 179 aa)
  IMP + diphosphate = hypoxanthine + 5-phospho-alpha-D-ribose 1-diphosphate
Not found in this genome: DeoD (COG0813), Hpt1 (COG2236)
